Glycolysis in Phormidium yuhuli AB48

Genome GCF_023983615.1 (Cyanobacteriota); 11 of 18 orthologous groups present.

- Glk, Glucokinase (COG0837; EC 2.7.1.2): NEA10_RS11205 (WP_252659971.1, 339 aa)
- Pgi, Glucose-6-phosphate isomerase (COG0166; EC 5.3.1.9): NEA10_RS14710 (WP_252661780.1, 528 aa)
- PfkA, 6-phosphofructokinase, ATP- or PPi-dependent (COG0205; EC 2.7.1.11;EC 2.7.1.90): NEA10_RS00385 (WP_252663266.1, 372 aa), NEA10_RS04750 (WP_252664116.1, 359 aa)
- RbsK, 6-phosphofructokinase, ribokinase family (COG0524; EC 2.7.1.11): NEA10_RS01405 (WP_252663449.1, 328 aa), NEA10_RS10460 (WP_252659515.1, 329 aa)
- Fba, Fructose bisphosphate aldolase, class II (COG0191; EC 4.1.2.13): NEA10_RS13205 (WP_252661042.1, 359 aa)
- TpiA, Triosephosphate isomerase (COG0149; EC 5.3.1.1): NEA10_RS04475 (WP_252664065.1, 242 aa)
- GapA, Glyceraldehyde-3-phosphate dehydrogenase (COG0057; EC 1.2.1.12): NEA10_RS02345 (WP_252665266.1, 337 aa), NEA10_RS09730 (WP_252665146.1, 338 aa)
- Pgk, 3-phosphoglycerate kinase (COG0126; EC 2.7.2.3): NEA10_RS19400 (WP_252662985.1, 401 aa)
- GpmI, Phosphoglycerate mutase, BPG-independent (COG0696; EC 5.4.2.12): NEA10_RS04555 (WP_252664080.1, 531 aa)
- Eno, Enolase (COG0148; EC 4.2.1.11): NEA10_RS01380 (WP_252663444.1, 432 aa)
- PykF, Pyruvate kinase (COG0469; EC 2.7.1.40): NEA10_RS14075 (WP_252661437.1, 473 aa), NEA10_RS18675 (WP_252662845.1, 598 aa)
Not found in this genome: Hxk (COG5026), OxdD (COG2140), Pfk2 (COG4809), Fba1 (COG3588), FbaB (COG1830), GpmA (COG0588), ApgM (COG3635)
